Organism: Microbacterium telephonicum. Proteins placed by automatic annotation (unreviewed entries).

Sub-pathway: UDP from UMP (UMPK route)
Step 1 of 1: UMP kinase (EC 2.7.4.22). Genes: pyrH (C7474_1458, A0A498C2Q1)
  UMP + ATP = UDP + ADP [RHEA:24400]

Sub-pathway: CTP from UDP
Step 2 of 2: CTP synthase (glutamine hydrolyzing) (EC 6.3.4.2). Genes: pyrG (C7474_1903, A0A498CA53)
  UTP + L-glutamine + ATP + H2O = CTP + L-glutamate + ADP + phosphate + 2 H(+) [RHEA:26426]
  L-glutamine + H2O = L-glutamate + NH4(+) [RHEA:15889]
  UTP + NH4(+) + ATP = CTP + ADP + phosphate + 2 H(+) [RHEA:16597]

Pathway: CTP biosynthesis via de novo pathway (pyrimidine metabolism) in Microbacterium telephonicum.
